EMBL GEMs Bacillus litoralis C44: Lipids
Organism: Bacillus litoralis C44
7 reactions and 16 genes.
The model file names no subsystems; reactions are grouped by the subsystem or pathway that their identifiers have in BiGG, VMH, KEGG or MetaCyc, so a group may be only a fragment of its pathway.

reaction | equation | compartment | EC | gene rule | PMID
ACACT5r_1: Acetyl CoA C acyltransferase  decanoyl CoA | Acetyl-CoA + Decanoyl CoA <-> 3-Oxododecanoyl-CoA + CoA | cytosol | 2.3.1.16 | WP_066329902.1 | -
ACACT6r_1: Acetyl CoA C acyltransferase  dodecanoyl CoA | Acetyl-CoA + Dodecanoyl CoA n C120CoA <-> 3-Oxotetradecanoyl-CoA + CoA | cytosol | - | WP_066329902.1 | -
ACOAD20: Acyl CoA dehydrogenase  2 methylbutnoyl CoA | O2 + 2 2-Methylbutanoyl-CoA -> 2 H2O + 2 Trans-2-Methylbut-2-enoyl-CoA | cytosol | 1.3.99.2 | WP_066329907.1 or WP_066330612.1 or WP_066339568.1 | -
ACOAD4_1: Acyl CoA dehydrogenase  decanoyl CoA | NAD+ + Decanoyl CoA <-> Trans-Dec-2-enoyl-CoA + H+ + NADH | cytosol | 1.1.1, 1.3.99.3 | WP_066328505.1 or WP_066328509.1 | -
ACOAD5_1: Acyl CoA dehydrogenase  dodecanoyl CoA | NAD+ + Dodecanoyl CoA n C120CoA <-> H+ + NADH + Trans Dodec 2 enoyl CoA | cytosol | - | WP_066328505.1 or WP_066328509.1 | -
HACOADr: 3 hydroxyacyl CoA dehydrogenase | NAD+ + 3-Hydroxy-2-methylpropanoate -> H+ + NADH + S Methylmalonate semialdehyde | cytosol | - | WP_066329900.1 | -
KAS2: B-ketoacyl synthetase (n-C14:0) | Acetyl-CoA + 17 H+ + 6 Malonyl-CoA + 12 NADPH -> 6 CO2 + 7 CoA + 5 H2O + 12 NADP+ + Tetradecanoate (n-C14:0) | cytosol | 2.3.1.41 | (WP_066328692.1 and WP_066330248.1 and WP_066336011.1 and WP_066336357.1 and WP_066337845.1 and WP_066337847.1) or (WP_066330262.1 and WP_066336270.1 and WP_066336357.1 and WP_066336359.1 and WP_066337845.1 and WP_066337847.1) | -